Organism: Trochodendron aralioides
Source: MapMan bin assignment (PLAZA 5.0)

Genes assigned to this bin (1):
- TAR369G0905

MapMan bin: Cell cycle organisation > organelle division > plastid division > peptidoglycan system > UDP-N-acetylmuramic acid pentapeptide formation > enzyme MurD
Identifier: 13.6.1.8.2.2
Parent bin: Cell cycle organisation > organelle division > plastid division > peptidoglycan system > UDP-N-acetylmuramic acid pentapeptide formation
